Lysine biosynthesis I

Organism: Setaria viridis
Source: Plant Reactome R-SVI-1119273; GO: obsolete L-lysine biosynthetic process via diaminopimelate and N-succinyl-2-amino-6-ketopimelate (GO:0033359)

Inferred computationally, by protein orthology, from the curated rice pathway; names of forms and residue numbers follow that pathway's proteins.

Part of: Amino acid biosynthesis

Steps, following the curated links (steps without a link are placed after those that make their inputs):

Step 1. aspartate kinase
Inputs: L-Asp + ATP
Outputs: L-aspartyl-4-phosphate + ADP
Takes place in: cytosol
Catalysed by: aspartate kinase, aspartate kinase activity (EC 2.7.2.4)
Where:
  L-Asp = L-aspartate(1-)
  L-aspartyl-4-phosphate = 4-phospho-L-aspartic acid
  aspartate kinase = any of LOC117838429, LOC117860486, LOC117857467, LOC117846378, LOC117843564
Next: step 2
Leads on, in another pathway, to: aspartate-semialdehyde dehydrogenase plastidic (in Lysine biosynthesis VI)

Step 2. aspartate-semialdehyde dehydrogenase
Inputs: L-aspartyl-4-phosphate + NADPH + H+
Outputs: L-aspartate-semialdehyde + NADP+ + Pi
Takes place in: cytosol
Catalysed by: aspartate-semialdehyde dehydrogenase, aspartate-semialdehyde dehydrogenase (NADP+) activity (EC 1.2.1.11)
Where:
  L-aspartate-semialdehyde = L-aspartic 4-semialdehyde
  aspartate-semialdehyde dehydrogenase = any of LOC117839750, LOC117839402
Next: step 3
Leads on, in another pathway, to: homoserine dehydrogenase (in Homoserine biosynthesis)

Step 3. dihydrodipicolinate synthase
Inputs: L-aspartate-semialdehyde + PYR
Outputs: L-2,3-dihydrodipicolinate + 2 H2O
Takes place in: cytosol
Catalysed by: Homologues of dihydrodipicolinate synthase (LOC_OS04G48540.1), 4-hydroxy-tetrahydrodipicolinate synthase activity (EC 4.3.3.7)
Where:
  PYR = pyruvate
  L-2,3-dihydrodipicolinate = (S)-2,3-dihydrodipicolinic acid
  Homologues of dihydrodipicolinate synthase (LOC_OS04G48540.1) = any of LOC117863950, LOC117851672, LOC117853025
Next: step 4
Leads on, in another pathway, to: dihydrodipicolinate reductase plastidic (in Lysine biosynthesis VI)

Step 4. dihydrodipicolinate reductase
Inputs: L-2,3-dihydrodipicolinate + NAD(P)H + H+
Outputs: tetrahydrodipicolinate + NAD(P)+
Takes place in: cytosol
Catalysed by: dihydrodipicolinate reductase, 4-hydroxy-tetrahydrodipicolinate reductase activity (EC 1.17.1.8)
Where:
  NAD(P)H = any of NADH, NADPH
  tetrahydrodipicolinate = (S)-2,3,4,5-tetrahydrodipicolinate(2-)
  NAD(P)+ = any of NAD+, NADP+
  dihydrodipicolinate reductase = any of LOC117840609, LOC117839750, LOC117852815, LOC117862198, LOC117860570, LOC117835592, LOC117865581, LOC117860976
Leads on, in another pathway, to: diaminopimelate aminotransferase plastidic (in Lysine biosynthesis VI)

Step 5. diaminopimelate decarboxylase
Inputs: meso-diaminopimelate
Outputs: CO2 + L-Lys
Takes place in: cytosol
Catalysed by: LOC117847299, diaminopimelate decarboxylase activity (EC 4.1.1.20)
Where:
  meso-diaminopimelate = meso-2,6-diaminopimelic acid
  L-Lys = L-lysinium(1+)

Members (18): LOC117835592, LOC117838429, LOC117839402, LOC117839750, LOC117840609, LOC117843564, LOC117846378, LOC117847299, LOC117851672, LOC117852815, LOC117853025, LOC117857467, LOC117860486, LOC117860570, LOC117860976, LOC117862198, LOC117863950, LOC117865581